Ubash3b
Organism: Mus musculus (translated from human by orthology)
Identifier: Q8BGG7
Protein name: Ubiquitin-associated and SH3 domain-containing protein B

Regulation collected from pathway and interaction resources:
1. Ar (Androgen receptor) regulates transcription of Ubash3b [HTRIdb; PMID 20610535]
2. Foxp3 (Forkhead box protein P3) regulates transcription of Ubash3b [HTRIdb; PMID 20554955]
3. Binding partners, no direction known: Cblb [HuRI, IntAct; PMID 25416956, 32296183]; Dazap2 [HuRI, IntAct; PMID 25416956, 32296183]; Doc2a [HINT, HuRI, IntAct, Lit-BM-17; PMID 33961781, 24722188, 32296183, 26186194]; Rchy1 [HINT, HuRI, IntAct; PMID 33961781, 25416956, 32296183]; Ubash3b [HINT, HuRI, IntAct; PMID 28759203, 38252624, 25416956, 32296183]; Ubc [HINT, SPIKE; PMID 15159412, 16429130, 17599067, 28190767]; Vps37b [HuRI, IntAct; PMID 25416956, 32296183]